Organism: Actinomadura bangladeshensis. Proteins placed by automatic annotation (unreviewed entries).

Sub-pathway: L-homocysteine from S-adenosyl-L-homocysteine
Step 1 of 1: adenosylhomocysteinase (EC 3.13.2.1). Genes: ahcY (E1284_29785, A0A4R4NIV7), ahcY (E1284_29790, A0A4R4NJL1)
  S-adenosyl-L-homocysteine + H2O = L-homocysteine + adenosine [RHEA:21708]

Pathway: L-homocysteine biosynthesis (amino-acid biosynthesis) in Actinomadura bangladeshensis.
